Fatty acid biosynthesis in Olivibacter domesticus

Class: Lipid metabolism. Proteins placed by automatic annotation (unreviewed entries).

Member: beta-ketoacyl-[acyl-carrier-protein] synthase III (EC 2.3.1.180). Genes: fabH (SAMN05661044_05592, A0A1H7ZMX6)
  malonyl-[ACP] + acetyl-CoA + H(+) = 3-oxobutanoyl-[ACP] + CO2 + CoA [RHEA:12080]
Member: 3-oxoacyl-[acyl-carrier-protein] reductase (EC 1.1.1.100). Genes: SAMN05661044_05183 (A0A1H7YAZ7)
  a (3R)-hydroxyacyl-[ACP] + NADP(+) = a 3-oxoacyl-[ACP] + NADPH + H(+) [RHEA:17397]
Member: beta-ketoacyl-[acyl-carrier-protein] synthase I (EC 2.3.1.41); beta-ketoacyl-[acyl-carrier-protein] synthase II (EC 2.3.1.179). Genes: SAMN05661044_01851 (A0A1H7M3Q9), SAMN05661044_03030 (A0A1H7S141)
  a fatty acyl-[ACP] + malonyl-[ACP] + H(+) = a 3-oxoacyl-[ACP] + holo-[ACP] + CO2 [RHEA:22836]
  (9Z)-hexadecenoyl-[ACP] + malonyl-[ACP] + H(+) = 3-oxo-(11Z)-octadecenoyl-[ACP] + holo-[ACP] + CO2 [RHEA:55040]
Other members. Genes: acpP (SAMN05661044_03031, A0A1H7S202), SAMN05661044_05591 (A0A1H7ZNQ9)
